A KEGG organism pathway
Organism: Pseudorhodoplanes sinuspersici (Prokaryotes > Bacteria > Alphaproteobacteria > Pseudorhodoplanes)
Genes are placed on KEGG's reference pathway by orthology. The organism may not use every step.

Reactions
* 1D-myo-Inositol 3-phosphate => myo-Inositol. 1D-myo-Inositol 3-phosphate + H2O <=> myo-Inositol + Orthophosphate (R01187, EC 3.1.3.25). Catalysed by myo-inositol-1(or 4)-monophosphatase: CAK95_04180, CAK95_13400.
* Inositol 1-phosphate => myo-Inositol. Inositol 1-phosphate + H2O <=> myo-Inositol + Orthophosphate (R01185, EC 3.1.3.25). Catalysed by myo-inositol-1(or 4)-monophosphatase: CAK95_04180, CAK95_13400.
* 3D-3,5/4-Trihydroxycyclohexane-1,2-dione => 5-Deoxy-D-glucuronate. 3D-3,5/4-Trihydroxycyclohexane-1,2-dione + H2O <=> 5-Deoxy-D-glucuronate (R08603, EC 3.7.1.22). Catalysed by 3D-(3,5/4)-trihydroxycyclohexane-1,2-dione acylhydrolase (decyclizing): CAK95_10075.
* 3-Oxopropanoate => Acetyl-CoA. 3-Oxopropanoate + CoA + NAD+ <=> Acetyl-CoA + CO2 + NADH + H+ (R00705, EC 1.2.1.18, 1.2.1.27). Catalysed by malonate-semialdehyde dehydrogenase (acetylating) / methylmalonate-semialdehyde dehydrogenase: CAK95_20075.
* 3-Oxopropanoate => Acetyl-CoA. 3-Oxopropanoate + CoA + NADP+ <=> Acetyl-CoA + CO2 + NADPH + H+ (R00706, EC 1.2.1.18). Catalysed by malonate-semialdehyde dehydrogenase (acetylating) / methylmalonate-semialdehyde dehydrogenase: CAK95_20075.
* Glycerone phosphate => D-Glyceraldehyde 3-phosphate. D-Glyceraldehyde 3-phosphate <=> Glycerone phosphate (R01015, EC 5.3.1.1). Catalysed by triosephosphate isomerase (TIM): CAK95_23080.
* myo-Inositol 4-phosphate => myo-Inositol. myo-Inositol 4-phosphate + H2O <=> myo-Inositol + Orthophosphate (R01186, EC 3.1.3.25). Catalysed by myo-inositol-1(or 4)-monophosphatase: CAK95_04180, CAK95_13400.

This pathway is Inositol phosphate metabolism - Pseudorhodoplanes sinuspersici.
KEGG pathway psin00562
Class: Metabolism > Carbohydrate metabolism
